DTDP-L-rhamnose biosynthesis in Sphingobacterium paramultivorum

Class: Carbohydrate biosynthesis. Proteins placed by automatic annotation (unreviewed entries).

Member: dTDP-4-dehydrorhamnose 3,5-epimerase (EC 5.1.3.13). Genes: rfbC (HS960_19590, A0A7G5E6U5)
  dTDP-4-dehydro-6-deoxy-alpha-D-glucose = dTDP-4-dehydro-beta-L-rhamnose [RHEA:16969]
Member: dTDP-4-dehydrorhamnose reductase (EC 1.1.1.133). Genes: HS960_16575 (A0A7G5E594), rfbD (HS960_19585, A0A7G5E6U4)
  dTDP-beta-L-rhamnose + NADP(+) = dTDP-4-dehydro-beta-L-rhamnose + NADPH + H(+) [RHEA:21796]
